Organism: Listeria aquatica FSL S10-1188. Proteins placed by automatic annotation (unreviewed entries).

Sub-pathway: UMP from uracil
Step 1 of 1: uracil phosphoribosyltransferase (EC 2.4.2.9). Genes: upp (MAQA_10561, W7BEG3)
  UMP + diphosphate = 5-phospho-alpha-D-ribose 1-diphosphate + uracil [RHEA:13017]

Sub-pathway: UMP from uridine
Step 1 of 1: uridine/cytidine kinase (EC 2.7.1.48). Genes: MAQA_11541 (W7AWP4)
  uridine + ATP = UMP + ADP + H(+) [RHEA:16825]
  cytidine + ATP = CMP + ADP + H(+) [RHEA:24674]

Pathway: UMP biosynthesis via salvage pathway (pyrimidine metabolism) in Listeria aquatica FSL S10-1188.
